Organism: Pisum sativum
Source: MapMan bin assignment (PLAZA 5.0)

Genes assigned to this bin (1):
- Psat5g201280

MapMan bin: Photosynthesis > photophosphorylation > chlororespiration > NADH dehydrogenase-like (NDH) complex > subcomplex B > component PnsB4/NDF6
Identifier: 1.1.8.1.3.4
Parent bin: Photosynthesis > photophosphorylation > chlororespiration > NADH dehydrogenase-like (NDH) complex > subcomplex B
